A KEGG organism pathway
Organism: Frederiksenia canicola (Prokaryotes > Bacteria > other Gammaproteobacteria > Frederiksenia)
The steps and any description are KEGG's general ones. This genome's genes are matched to them by orthology.

[Reaction sequence 1]
1) Chorismate <=> 4-Hydroxybenzoate. 4-Hydroxybenzoate + Pyruvate <=> Chorismate (R01302, EC 4.1.3.40). Catalysed by chorismate lyase: A4G17_03145.
2) 4-Hydroxybenzoate + all-trans-Polyprenyl diphosphate => 4-Hydroxy-3-polyprenylbenzoate. all-trans-Polyprenyl diphosphate + 4-Hydroxybenzoate <=> 4-Hydroxy-3-polyprenylbenzoate + Diphosphate (R05000, EC 2.5.1.39). Catalysed by 4-hydroxybenzoate polyprenyltransferase: A4G17_09045.
3) 4-Hydroxy-3-polyprenylbenzoate => 2-Polyprenylphenol. 2-Polyprenylphenol + CO2 <=> 4-Hydroxy-3-polyprenylbenzoate (R04985, EC 4.1.1.98). Catalysed by 4-hydroxy-3-polyprenylbenzoate decarboxylase: A4G17_04430; flavin prenyltransferase: A4G17_08380.
4) 2-Polyprenylphenol => 2-Polyprenyl-6-hydroxyphenol. 2-Polyprenylphenol + NADPH + H+ + Oxygen <=> 2-Polyprenyl-6-hydroxyphenol + NADP+ + H2O (R08768, EC 1.14.13.240). Catalysed by 2-polyprenylphenol 6-hydroxylase: A4G17_09260.
5) 2-Polyprenyl-6-hydroxyphenol => 2-Polyprenyl-6-methoxyphenol. 2-Polyprenyl-6-hydroxyphenol + S-Adenosyl-L-methionine <=> 2-Polyprenyl-6-methoxyphenol + S-Adenosyl-L-homocysteine (R08769, EC 2.1.1.222). Catalysed by 2-polyprenyl-6-hydroxyphenyl methylase / 3-demethylubiquinone-9 3-methyltransferase: A4G17_08745.
6) 2-Polyprenyl-6-methoxyphenol => 2-Methoxy-6-all-trans-polyprenyl-1,4-benzoquinol. 2-Polyprenyl-6-methoxyphenol + Oxygen <=> 2-Methoxy-6-all-trans-polyprenyl-1,4-benzoquinol + H2O (R12658, EC 1.14.13.-). Catalysed by 2-octaprenyl-6-methoxyphenol hydroxylase: A4G17_05665.
7) 2-Methoxy-6-all-trans-polyprenyl-1,4-benzoquinol => 5-Methoxy-2-methyl-3-(all-trans-polyprenyl)benzene-1,4-diol. S-Adenosyl-L-methionine + 2-Methoxy-6-all-trans-polyprenyl-1,4-benzoquinol <=> S-Adenosyl-L-homocysteine + 5-Methoxy-2-methyl-3-(all-trans-polyprenyl)benzene-1,4-diol (R09737, EC 2.1.1.201). Catalysed by demethylmenaquinone methyltransferase / 2-methoxy-6-polyprenyl-1,4-benzoquinol methylase: A4G17_01090.
8) 5-Methoxy-2-methyl-3-(all-trans-polyprenyl)benzene-1,4-diol => 3-Demethylubiquinol. 5-Methoxy-2-methyl-3-(all-trans-polyprenyl)benzene-1,4-diol + Reduced acceptor + Oxygen <=> 3-Demethylubiquinol + Acceptor + H2O (R12067, EC 1.14.99.60). Catalysed by 3-demethoxyubiquinol 3-hydroxylase: ubiF (A4G17_02745).
9) 3-Demethylubiquinol => Ubiquinol. S-Adenosyl-L-methionine + 3-Demethylubiquinol <=> S-Adenosyl-L-homocysteine + Ubiquinol (R12657, EC 2.1.1.64). Catalysed by 2-polyprenyl-6-hydroxyphenyl methylase / 3-demethylubiquinone-9 3-methyltransferase: A4G17_08745.

[Reaction sequence 2 (genes listed for only part of it)]
1) Chorismate <=> Isochorismate. Reaction R01717. No gene is listed for this step.
2) Isochorismate => 2-Succinyl-5-enolpyruvyl-6-hydroxy-3-cyclohexene-1-carboxylate. Isochorismate + 2-Oxoglutarate <=> 2-Succinyl-5-enolpyruvyl-6-hydroxy-3-cyclohexene-1-carboxylate + CO2 (R08165, EC 2.2.1.9). Catalysed by 2-succinyl-5-enolpyruvyl-6-hydroxy-3-cyclohexene-1-carboxylate synthase: A4G17_03485.
3) 2-Succinyl-5-enolpyruvyl-6-hydroxy-3-cyclohexene-1-carboxylate => (1R,6R)-6-Hydroxy-2-succinylcyclohexa-2,4-diene-1-carboxylate. 2-Succinyl-5-enolpyruvyl-6-hydroxy-3-cyclohexene-1-carboxylate <=> (1R,6R)-6-Hydroxy-2-succinylcyclohexa-2,4-diene-1-carboxylate + Pyruvate (R08166, EC 4.2.99.20). Catalysed by 2-succinyl-6-hydroxy-2,4-cyclohexadiene-1-carboxylate synthase: A4G17_03480.
4) (1R,6R)-6-Hydroxy-2-succinylcyclohexa-2,4-diene-1-carboxylate => 2-Succinylbenzoate. 2-Succinylbenzoate + H2O <=> (1R,6R)-6-Hydroxy-2-succinylcyclohexa-2,4-diene-1-carboxylate (R04031, EC 4.2.1.113). Catalysed by o-succinylbenzoate synthase: A4G17_09250.
5) 2-Succinylbenzoate => 2-Succinylbenzoyl-CoA. ATP + 2-Succinylbenzoate + CoA <=> AMP + Diphosphate + 2-Succinylbenzoyl-CoA (R04030, EC 6.2.1.26). Catalysed by o-succinylbenzoate---CoA ligase: A4G17_08780.
6) 2-Succinylbenzoyl-CoA <=> 1,4-Dihydroxy-2-naphthoyl-CoA. 2-Succinylbenzoyl-CoA <=> 1,4-Dihydroxy-2-naphthoyl-CoA + H2O (R07263, EC 4.1.3.36). Catalysed by naphthoate synthase: A4G17_03355.
7) 1,4-Dihydroxy-2-naphthoyl-CoA => 1,4-Dihydroxy-2-naphthoate. 1,4-Dihydroxy-2-naphthoyl-CoA + H2O <=> 1,4-Dihydroxy-2-naphthoate + CoA (R07262, EC 3.1.2.28). Catalysed by 1,4-dihydroxy-2-naphthoyl-CoA hydrolase: A4G17_03290.
8) 1,4-Dihydroxy-2-naphthoate + all-trans-Polyprenyl diphosphate => Demethylmenaquinol. all-trans-Polyprenyl diphosphate + 1,4-Dihydroxy-2-naphthoate <=> Demethylmenaquinol + Diphosphate + CO2 (R10757, EC 2.5.1.74). Catalysed by 1,4-dihydroxy-2-naphthoate polyprenyltransferase: A4G17_00935.
9) Demethylmenaquinol => Menaquinol. Demethylmenaquinol + S-Adenosyl-L-methionine <=> Menaquinol + S-Adenosyl-L-homocysteine (R09736, EC 2.1.1.163). Catalysed by demethylmenaquinone methyltransferase / 2-methoxy-6-polyprenyl-1,4-benzoquinol methylase: A4G17_01090.

[Further reactions]
* Links 2-Polyprenyl-3-methyl-6-methoxy-1,4-benzoquinone and 2-Polyprenyl-3-methyl-5-hydroxy-6-methoxy-1,4-benzoquinone. 2-Polyprenyl-3-methyl-6-methoxy-1,4-benzoquinone + Reduced acceptor + Oxygen <=> 2-Polyprenyl-3-methyl-5-hydroxy-6-methoxy-1,4-benzoquinone + Acceptor + H2O (R08775, EC 1.14.13.-). Catalysed by 3-demethoxyubiquinol 3-hydroxylase: ubiF.
* 2-Polyprenyl-6-methoxyphenol + Oxygen <=> 2-Polyprenyl-6-methoxy-1,4-benzoquinone + H2O (R08773, EC 1.14.13.-). Catalysed by 2-octaprenyl-6-methoxyphenol hydroxylase: A4G17_05665.
* 2-Polyprenyl-6-methoxy-1,4-benzoquinone + S-Adenosyl-L-methionine <=> 2-Polyprenyl-3-methyl-6-methoxy-1,4-benzoquinone + S-Adenosyl-L-homocysteine (R08774). Catalysed by demethylmenaquinone methyltransferase / 2-methoxy-6-polyprenyl-1,4-benzoquinol methylase: A4G17_01090.

Name of this pathway: Ubiquinone and other terpenoid-quinone biosynthesis - Frederiksenia canicola
KEGG pathway fcl00130
Class: Metabolism > Metabolism of cofactors and vitamins

[Modules complete in this genome]
* Ubiquinone biosynthesis, prokaryotes, chorismate (+ polyprenyl-PP) => ubiquinol (M00117)
